Methylamine degradation in Pleomorphomonas diazotrophica

Class: One-carbon metabolism. Proteins placed by automatic annotation (unreviewed entries).

Other members. Genes: mauD (CXZ10_07585, A0A1I4UWI5), CXZ10_07590 (A0A1I4UWL5)
